Carotenoid biosynthesis - Haloprofundus sp. MHR1
KEGG pathway halm00906
Organism: Haloprofundus sp. MHR1 (Prokaryotes > Archaea > Methanobacteriota > Haloprofundus)
Projected from a reference pathway through KEGG orthologs, so not all of it need apply to this organism.
Class: Metabolism > Metabolism of terpenoids and polyketides

Bacterioruberin biosynthesis, archaea, lycopene => bacterioruberin (module M01041, complete in this genome):
1) Lycopene => Dihydroisopentenyldehydrorhodopin. Dimethylallyl diphosphate + Lycopene + H2O <=> Dihydroisopentenyldehydrorhodopin + Diphosphate (R12285, EC 2.5.1.150). Catalysed by lycopene elongase/hydratase (dihydrobisanhydrobacterioruberin-forming): FCF25_03145.
2) Dihydroisopentenyldehydrorhodopin => Isopentenyldehydrorhodopin. Dihydroisopentenyldehydrorhodopin + Acceptor <=> Isopentenyldehydrorhodopin + Reduced acceptor (R12708, EC 1.3.99.37). Catalysed by 1-hydroxy-2-isopentenylcarotenoid 3,4-desaturase: crtI (FCF25_03150).
3) Isopentenyldehydrorhodopin => Dihydrobisanhydrobacterioruberin. Dimethylallyl diphosphate + Isopentenyldehydrorhodopin + H2O <=> Dihydrobisanhydrobacterioruberin + Diphosphate (R12286, EC 2.5.1.150). Catalysed by lycopene elongase/hydratase (dihydrobisanhydrobacterioruberin-forming): FCF25_03145.
4) Dihydrobisanhydrobacterioruberin => Bisanhydrobacterioruberin. Dihydrobisanhydrobacterioruberin + Acceptor <=> Bisanhydrobacterioruberin + Reduced acceptor (R12709, EC 1.3.99.37). Catalysed by 1-hydroxy-2-isopentenylcarotenoid 3,4-desaturase: crtI.
5) Bisanhydrobacterioruberin => Monoanhydrobacterioruberin. Monoanhydrobacterioruberin <=> Bisanhydrobacterioruberin + H2O (R12712, EC 4.2.1.161). Catalysed by bisanhydrobacterioruberin hydratase: FCF25_03140.
6) Monoanhydrobacterioruberin => Bacterioruberin. Bacterioruberin <=> Monoanhydrobacterioruberin + H2O (R12711, EC 4.2.1.161). Catalysed by bisanhydrobacterioruberin hydratase: FCF25_03140.

Further reactions:
- Geranylgeranyl diphosphate => Prephytoene diphosphate. 2 Geranylgeranyl diphosphate <=> Diphosphate + Prephytoene diphosphate (R02065, EC 2.5.1.32). Catalysed by 15-cis-phytoene synthase: FCF25_03135.
- Prephytoene diphosphate => 15-cis-Phytoene. Prephytoene diphosphate <=> Diphosphate + 15-cis-Phytoene (R04218, EC 2.5.1.32). Catalysed by 15-cis-phytoene synthase: FCF25_03135.
- Prephytoene diphosphate => 15-cis-Phytoene. Prephytoene diphosphate <=> all-trans-Phytoene + Diphosphate (R07270, EC 2.5.1.32). Catalysed by 15-cis-phytoene synthase: FCF25_03135.

Modules complete in this genome:
- Bacterioruberin biosynthesis, archaea, lycopene => bacterioruberin (M01041)
